Corynebacterium-Pseudopelargi (paromita98/RECONSTRUCTION-OF-GENOME-SCALE-METABOLIC-MODEL): methylglyoxal degradation I
Organism: Corynebacterium pseudopelargi
3 reactions.

1. (R)-S-Lactoylglutathione hydrolase (rxn01274_c0), EC 3.1.2.6, 3.1.2.8
   H2O + (R)-S-Lactoylglutathione -> H+ + D-Lactate + GSH  (cytosol)

2. (R)-S-Lactoylglutathione methylglyoxal-lyase (isomerizing) (rxn01834_c0), EC 4.4.1.5
   (R)-S-Lactoylglutathione <-> 2-Oxopropanal + GSH  (cytosol)

3. S-(2-Hydroxyacyl)glutathione hydrolase (rxn06584_c0), EC 3.1.2.6, 3.1.2.8
   H2O + S-(2-Hydroxyacyl)glutathione -> GSH + 2-Hydroxy carboxylate  (cytosol)